Protoporphyrin-IX biosynthesis in Hydrogenophaga intermedia

Class: Porphyrin-containing compound metabolism. Proteins placed by automatic annotation (unreviewed entries).

Sub-pathway: 5-aminolevulinate from L-glutamyl-tRNA(Glu)
Step 1 of 2: glutamyl-tRNA reductase (EC 1.2.1.70). Genes: hemA (BN948_00449, A0A1L1PE33)
  (S)-4-amino-5-oxopentanoate + tRNA(Glu) + NADP(+) = L-glutamyl-tRNA(Glu) + NADPH + H(+) [RHEA:12344]
Step 2 of 2: glutamate-1-semialdehyde 2,1-aminomutase (EC 5.4.3.8). Genes: hemL (BN948_02904, A0A1L1PG98)
  (S)-4-amino-5-oxopentanoate = 5-aminolevulinate [RHEA:14265]

Sub-pathway: coproporphyrinogen-III from 5-aminolevulinate
Step 1 of 4: porphobilinogen synthase (EC 4.2.1.24). Genes: BN948_01320 (A0A1L1PA92)
  2 5-aminolevulinate = porphobilinogen + 2 H2O + H(+) [RHEA:24064]
Step 2 of 4: hydroxymethylbilane synthase (EC 2.5.1.61). Genes: hemC (BN948_00575, A0A1L1PBJ4)
  4 porphobilinogen + H2O = hydroxymethylbilane + 4 NH4(+) [RHEA:13185]
Step 4 of 4: uroporphyrinogen decarboxylase (EC 4.1.1.37). Genes: hemE (BN948_01229, A0A1L1PL96)
  uroporphyrinogen III + 4 H(+) = coproporphyrinogen III + 4 CO2 [RHEA:19865]

Sub-pathway: protoporphyrinogen-IX from coproporphyrinogen-III (AdoMet route)
Step 1 of 1: coproporphyrinogen dehydrogenase (EC 1.3.98.3). Genes: BN948_00854 (A0A1L1P9D3)
  coproporphyrinogen III + 2 S-adenosyl-L-methionine = protoporphyrinogen IX + 2 5'-deoxyadenosine + 2 L-methionine + 2 CO2 [RHEA:15425]

Sub-pathway: protoporphyrinogen-IX from coproporphyrinogen-III (O2 route)
Step 1 of 1: coproporphyrinogen oxidase (EC 1.3.3.3). Genes: hemF (BN948_01036, A0A1L1PAY6)
  coproporphyrinogen III + O2 + 2 H(+) = protoporphyrinogen IX + 2 CO2 + 2 H2O [RHEA:18257]

Sub-pathway: protoporphyrin-IX from protoporphyrinogen-IX
Step 1 of 1. Genes: BN948_04865 (A0A1L1Q0S1)
  protoporphyrinogen IX + 3 A = protoporphyrin IX + 3 AH2 [RHEA:62000]
